Organism: Lodderomyces orthopsilosis Co 90-125. Proteins placed by automatic annotation (unreviewed entries).

Sub-pathway: sulfite from sulfate
Step 1 of 3: sulfate adenylyltransferase (EC 2.7.7.4). Genes: MET3 (CORT_0D03640, H8X5B2)
  sulfate + ATP + H(+) = adenosine 5'-phosphosulfate + diphosphate [RHEA:18133]
Step 2 of 3: adenylyl-sulfate kinase (EC 2.7.1.25). Genes: CORT_0E06270 (H8X8B0)
  adenosine 5'-phosphosulfate + ATP = 3'-phosphoadenylyl sulfate + ADP + H(+) [RHEA:24152]

Pathway: hydrogen sulfide biosynthesis (sulfur metabolism) in Lodderomyces orthopsilosis Co 90-125.
